Acetoin degradation in Nakamurella antarctica

Class: Ketone degradation. Proteins placed by automatic annotation (unreviewed entries).

Other members. Genes: EH165_05445 (A0A3G8ZKE8)
